Organism: Cucumis melo
Source: MuskmelonCyc enzyme list, placed on PMN pathways by enzyme name (computationally predicted pathway/genome database)

Reactions in order:
1. S-adenosyl-L-methionine + O-phosphoethanolamine => H+ + S-adenosyl-L-homocysteine + N-methylethanolamine phosphate (EC 2.1.1.103)
   enzyme: phosphoethanolamine N-methyltransferase, encoded by MELO3C021595.2, MELO3C023888.2, MELO3C017356.2, MELO3C029740.2, MELO3C008236.2, MELO3C002131.2, MELO3C023001.2
2. H+ + N-methylethanolamine phosphate + CTP => CDP-N-methylethanolamine + diphosphate (EC 2.7.7.57)
   no enzyme is linked to this step in the database
3. CDP-N-methylethanolamine + a 1,2-diacyl-sn-glycerol => a phosphatidyl-N-methylethanolamine + CMP + H+ (EC 2.7.8)
   no enzyme is linked to this step in the database
4. S-adenosyl-L-methionine + a phosphatidyl-N-methylethanolamine => a phosphatidyl-N-dimethylethanolamine + H+ + S-adenosyl-L-homocysteine (EC 2.1.1.71)
   enzyme: phosphatidyl-N-methylethanolamine N-methyltransferase, encoded by MELO3C026739.2
5. S-adenosyl-L-methionine + a phosphatidyl-N-dimethylethanolamine => a phosphatidylcholine + S-adenosyl-L-homocysteine + H+ (EC 2.1.1.71)
   no enzyme is linked to this step in the database

Genes (8): MELO3C021595.2, MELO3C023888.2, MELO3C017356.2, MELO3C029740.2, MELO3C008236.2, MELO3C002131.2, MELO3C023001.2, MELO3C026739.2

This is the pathway phosphatidylcholine biosynthesis III

Identifier: PWY4FS-3
Pathway class: Phosphatidylcholine Biosynthesis
Evidence in the reference record: experimental
References: PMID 16666464, 16666397, 7998981

Summary (from the reference record of this pathway):
Phosphatidylcholine is one of the major constituents of membrane phospholipids (see superpathway of phospholipid biosynthesis II (plants)). The phosphatidylcholine biosynthetic pathways vary among different organisms. There are at least four alternative routes have been reported in plants. Two additional routes were reported in animals[PMID 438165] and bacteria[PMID 10858449]. 1) The Kennedy pathway (phosphatidylcholine biosynthesis I) depends on choline kinase and on the availability of choline. 2) The second pathway (phosphatidylcholine biosynthesis II) depends on three consecutive N-methylation steps that are carried out on phospho-bases, phosphoethanolamine, phospho-N-methylethanolamine, and phospho-N-dimethylethanolamine. 3) The third pathway (depicted here) depends on an initial N-methylation with phospho-base phosphoethanolamine, and followed by two downstream N-methylations on phosphatidyl-bases, phosphatidyl-N-methylethanolamine and phosphatidyl-N-dimethylethanolamine. In plants, phosphatidyl-N-methylethanolamine is believed to be derived from CDP-methylethanolamine, whereas in animals, it is a direct methylation product from phosphatidylethanolamine[PMID 438165]. 4) The forth pathway (phosphatidylcholine biosynthesis IV) depends on two N-methylations with phospho-base phosphoethanolamine and phospho-N-methylethanolamine, followed by a downstream N-methylation on phosphatidyl-base phosphatidyl-N-dimethylethanolamine. Radio tracer experiments with crude cell extracts suggested such a pathway in soybean and carrot [PMID 16666464].
